Pyrimidine metabolism in Cellulomonas flavigena DSM 20109
Subsystem of EMBL GEMs Cellulomonas flavigena DSM 20109, a genome-scale metabolic model of Cellulomonas flavigena DSM 20109. It holds 3 reactions and 2 genes.
The model file names no subsystems; reactions are grouped by the subsystem or pathway that their identifiers have in BiGG, VMH, KEGG or MetaCyc, so a group may be only a fragment of its pathway.

reaction | equation | compartment | EC | gene rule | PMID
DCTP deaminase | CTP + H+ + H2O -> Ammonium + UTP | cytosol | 3.5.4.13 | WP_043598663.1 | -
ITP:cytidine 5'-phosphotransferase | Cytidine + ITP -> CMP + H+ + IDP | cytosol | 2.7.1.48 | WP_013117822.1 | -
Uridine kinase (ITP:Uridine) | ITP + Uridine -> H+ + IDP + UMP | cytosol | 2.7.1.48 | WP_013117822.1 | -